# Citrate cycle (TCA cycle) - Alcaligenes parafaecalis HL2
KEGG pathway apar00020
Organism: Alcaligenes parafaecalis HL2 (Prokaryotes > Bacteria > Betaproteobacteria > Burkholderiales)
Projected from a reference pathway through KEGG orthologs, so not all of it need apply to this organism.
Only part of this genome's gene assignments is listed here.
Class: Metabolism > Carbohydrate metabolism

Reactions
- Enzyme N6-(dihydrolipoyl)lysine <=> Enzyme N6-(lipoyl)lysine. Enzyme N6-(dihydrolipoyl)lysine + NAD+ <=> Enzyme N6-(lipoyl)lysine + NADH + H+ (R07618, EC 1.8.1.4). Catalysed by dihydrolipoyl dehydrogenase: lpdA (AB1Z35_17995).
- Succinyl-CoA <=> Succinate. ATP + Succinate + CoA <=> ADP + Orthophosphate + Succinyl-CoA (R00405, EC 6.2.1.5). Catalysed by succinyl-CoA synthetase alpha subunit: sucD (AB1Z35_04795); succinyl-CoA synthetase beta subunit: sucC (AB1Z35_04800).
- Fumarate <=> (S)-Malate. (S)-Malate <=> Fumarate + H2O (R01082, EC 4.2.1.2). Catalysed by fumarate hydratase, class II: fumC (AB1Z35_03590).
- Pyruvate + Thiamin diphosphate => 2-(alpha-Hydroxyethyl)thiamine diphosphate. Pyruvate + Thiamin diphosphate <=> 2-(alpha-Hydroxyethyl)thiamine diphosphate + CO2 (R00014, EC 1.2.4.1). Catalysed by pyruvate dehydrogenase E1 component: aceE (AB1Z35_04040).
- 2-(alpha-Hydroxyethyl)thiamine diphosphate + Enzyme N6-(lipoyl)lysine <=> [Dihydrolipoyllysine-residue acetyltransferase] S-acetyldihydrolipoyllysine + Thiamin diphosphate (R03270, EC 1.2.4.1). Catalysed by pyruvate dehydrogenase E1 component: aceE.
